# RNA processing > messenger ribonucleoparticle (mRNP) export > TREX/THO mRNP trafficking complex > mRNA export adaptor activities

Organism: Hordeum vulgare
Source: MapMan bin assignment (PLAZA 5.0)

RNA processing > messenger ribonucleoparticle (mRNP) export > TREX/THO mRNP trafficking complex > mRNA export adaptor activities > mRNA-binding adaptor (ALY/Tho4) (6):
Horvu_MOREX_2H01G349500, Horvu_MOREX_2H01G071800, Horvu_MOREX_4H01G161400, Horvu_MOREX_5H01G271500, Horvu_MOREX_4H01G324500, Horvu_MOREX_7H01G239000

RNA processing > messenger ribonucleoparticle (mRNP) export > TREX/THO mRNP trafficking complex > mRNA export adaptor activities > UAP56-associated factor (UIEF) (1):
- Horvu_MOREX_6H01G433900

Identifier: 16.10.1.2
Parent bin: RNA processing > messenger ribonucleoparticle (mRNP) export > TREX/THO mRNP trafficking complex
Child terms with annotated genes: RNA processing > messenger ribonucleoparticle (mRNP) export > TREX/THO mRNP trafficking complex > mRNA export adaptor activities > mRNA-binding adaptor (ALY/Tho4) (6); RNA processing > messenger ribonucleoparticle (mRNP) export > TREX/THO mRNP trafficking complex > mRNA export adaptor activities > UAP56-associated factor (UIEF) (1)
